# Cell cycle - yeast - Schizophyllum commune
KEGG pathway scm04111
Organism: Schizophyllum commune (Eukaryotes > Fungi > Basidiomycetes > Agaricomycetes)
Derived from the reference map by orthology, which does not show that the pathway is active here.
Class: Cellular Processes > Cell growth and death

Mitotic cell cycle progression is accomplished through a reproducible sequence of events, DNA replication (S phase) and mitosis (M phase) separated temporally by gaps (G1 and G2 phases). G1, S, and G2 phases are collectively known as interphase. In yeast Cdc28 is the catalytic subunit of the cyclin-dependent kinase (CDK). At G1 phase Cdc28 associates with G1-cyclins Cln1 to Cln3, while B-type cyclins Clb1 to Clb6 regulate Cdc28 during S, G2, and M phases. Cln3/Cdc28 activity is required for cells to pass through 'start', the commitment point in G1. When Cln3/Cdc28 accumulates more than a certain threshold, SBF (Swi4/Swi6) and MBF (Mbp1/Swi6) are activated, promoting transcription of Cln1, Cln2, and other genes required for S-phase progression. Cln1 and Cln2 interacting with Cdc28 promote activation of B-type cyclin associated CDK, which drives DNA replication and entry into mitosis. Specifically, Cdc28 association with Clb2 and Clb1 promotes entry into mitosis. Cells suffering from DNA damage, spindle misorientation, or spindle assembly defect do not undergo the metaphase-anaphase transition for chromosome segregation and fail to exit from mitosis. The spindle assembly checkpoint activates Mad2, which in turn prevents chromosome segregation by inhibiting degradation of the securin Pds1. Moreover, Pds1 is phosphorylated and stabilized in response to DNA damage in a Chk1-dependent manner. The spindle checkpoint is also involved in the Cdc14 release from the nucleolus. Cdc14 dephosphorylates Swi5, Sic1, and Cdh1, leading to inhibition of Cdc28 and degradation of cyclin required for mitotic exit.

## Interactions and regulation (reference wiring, genes placed by orthology)
  SCHCODRAFT_02630549 dissociates from the complex of SCHCODRAFT_02612213 + SCHCODRAFT_02634064.
  The complex of SCHCODRAFT_02612213 + SCHCODRAFT_02634064 activates the complex of SCHCODRAFT_02612213 + SCHCODRAFT_02634064 + SCHCODRAFT_02639839.
  The complex of SCHCODRAFT_02612213 + SCHCODRAFT_02634064 + SCHCODRAFT_02639839 inhibits the complex of SCHCODRAFT_02501279 group (SCHCODRAFT_02501279, SCHCODRAFT_02605806, SCHCODRAFT_02502054, SCHCODRAFT_02633698, SCHCODRAFT_078251, SCHCODRAFT_02594253, SCHCODRAFT_02644987) + SCHCODRAFT_02634064.
  The complex of SCHCODRAFT_02501279 group + SCHCODRAFT_02634064 inhibits SCHCODRAFT_02645887 by ubiquitination.
  SCHCODRAFT_02053755 binds SCHCODRAFT_02681319.
  The complex of SCHCODRAFT_02753335 + SCHCODRAFT_02639839 activates SCHCODRAFT_02634064 by phosphorylation.
  SCHCODRAFT_02639839 activates the complex of SCHCODRAFT_02612213 + SCHCODRAFT_02634064 + SCHCODRAFT_02639839.
  SCHCODRAFT_02629921 acts indirectly on the complex of SCHCODRAFT_02527682/SCHCODRAFT_02683447 + SCHCODRAFT_02498212.
  SCHCODRAFT_01168422 activates SCHCODRAFT_02629921 by dephosphorylation.
  SCHCODRAFT_02483606 binds SCHCODRAFT_02629921.
  SCHCODRAFT_01122301 inhibits the complex of SCHCODRAFT_02568673 + SCHCODRAFT_02633881 + SCHCODRAFT_02584029 + SCHCODRAFT_02629009.
  SCHCODRAFT_02631792 inhibits SCHCODRAFT_02618309.
  SCHCODRAFT_02498599 inhibits SCHCODRAFT_02527682/SCHCODRAFT_02683447.
  SCHCODRAFT_02498599 is linked to Orthophosphate (relation type not given).
  SCHCODRAFT_02743222 binds SCHCODRAFT_02610629 group (SCHCODRAFT_02610629, SCHCODRAFT_02481145, SCHCODRAFT_02689581, SCHCODRAFT_01157948, SCHCODRAFT_02530387, SCHCODRAFT_045848).
  SCHCODRAFT_02691554 activates SCHCODRAFT_02610629 group by phosphorylation.
  SCHCODRAFT_02637099/SCHCODRAFT_02628948/SCHCODRAFT_02690849 binds SCHCODRAFT_02610629 group.
  The complex of SCHCODRAFT_02605535/SCHCODRAFT_02615501/SCHCODRAFT_02628431 + SCHCODRAFT_02483559 inhibits SCHCODRAFT_02601543 by ubiquitination.
  SCHCODRAFT_02601543 inhibits the complex of SCHCODRAFT_02629921 + SCHCODRAFT_02513192/SCHCODRAFT_02701503 by phosphorylation.
  SCHCODRAFT_01094928 inhibits SCHCODRAFT_02601543 by phosphorylation.
  The complex of SCHCODRAFT_02501279 group + SCHCODRAFT_02645887 inhibits SCHCODRAFT_02513192/SCHCODRAFT_02701503 by ubiquitination.

## Genes
  SCHCODRAFT_02629921 (SCHCO_02629921): Pkinase-domain-containing protein [K04563; EC 2.7.11.22]
  SCHCODRAFT_02637099 (SCHCO_02637099): origin recognition complex subunit 2 [K02604]
  SCHCODRAFT_02628948 (SCHCO_02628948): uncharacterized protein [K02605]
  SCHCODRAFT_02690849 (SCHCO_02690849): uncharacterized protein [K02607]
  SCHCODRAFT_01157948 (SCHCO_01157948): MCM-domain-containing protein [K02540; EC 5.6.2.3]
  SCHCODRAFT_02530387 (SCHCO_02530387): MCM-domain-containing protein [K02541; EC 5.6.2.3]
  SCHCODRAFT_02689581 (SCHCO_02689581): MCM-domain-containing protein [K02212; EC 5.6.2.3]
  SCHCODRAFT_02610629 (SCHCO_02610629): MCM-domain-containing protein [K02209; EC 5.6.2.3]
  SCHCODRAFT_045848 (SCHCO_045848): MCM-domain-containing protein [K02542; EC 5.6.2.3]
  SCHCODRAFT_02481145 (SCHCO_02481145): MCM-domain-containing protein [K02210; EC 5.6.2.3]
  SCHCODRAFT_02691554 (SCHCO_02691554): uncharacterized protein [K02309]
  SCHCODRAFT_02743222 (SCHCO_02743222): CDC45-like protein [K06628]
  SCHCODRAFT_02636914 (SCHCO_02636914): Pkinase-domain-containing protein [K04371; EC 2.7.11.24]
  SCHCODRAFT_02641010 (SCHCO_02641010): Pkinase-domain-containing protein [K04371; EC 2.7.11.24]
  SCHCODRAFT_02501279 (SCHCO_02501279): uncharacterized protein [K03349]
  SCHCODRAFT_02605806 (SCHCO_02605806): uncharacterized protein [K03352]
  SCHCODRAFT_02502054 (SCHCO_02502054): TPR-like protein [K03353]
  SCHCODRAFT_02633698 (SCHCO_02633698): TPR-like protein [K03355]
  SCHCODRAFT_078251 (SCHCO_078251): TPR-like protein [K03355]
  SCHCODRAFT_02594253 (SCHCO_02594253): uncharacterized protein [K03358]
  SCHCODRAFT_02644987 (SCHCO_02644987): RING/U-box [K03358]
  SCHCODRAFT_02634064 (SCHCO_02634064): WD40 repeat-like protein [K03363]
  SCHCODRAFT_02605535 (SCHCO_02605535): E3 ubiquitin ligase SCF complex, Skp subunit [K03094]
  SCHCODRAFT_02615501 (SCHCO_02615501): Cullin-domain-containing protein [K03347]
  SCHCODRAFT_02628431 (SCHCO_02628431): RING/U-box [K03868; EC 2.3.2.32]
  SCHCODRAFT_02621666 (SCHCO_02621666): RNI-like protein [K03360]
  SCHCODRAFT_02623005 (SCHCO_02623005): RNI-like protein [K03360]
  SCHCODRAFT_02608383 (SCHCO_02608383): WD40 repeat-like protein [K03361]
  SCHCODRAFT_02498212 (SCHCO_02498212): uncharacterized protein [K06656]
  SCHCODRAFT_02527682 (SCHCO_02527682): Pkinase-domain-containing protein [K06655; EC 2.7.11.22]
  SCHCODRAFT_02683447 (SCHCO_02683447): kinase-like protein [K06655; EC 2.7.11.22]
  SCHCODRAFT_02498599 (SCHCO_02498599): uncharacterized protein [K06653]
  SCHCODRAFT_02630549 (SCHCO_02630549): uncharacterized protein [K06679]
  SCHCODRAFT_02612213 (SCHCO_02612213): DNA-binding protein [K02537]
  SCHCODRAFT_02753335 (SCHCO_02753335): uncharacterized protein [K02178; EC 2.7.11.1]
  SCHCODRAFT_02639839 (SCHCO_02639839): WD40 repeat-like protein [K02180]
  SCHCODRAFT_02604304 (SCHCO_02604304): uncharacterized protein [K02307]
  SCHCODRAFT_01122301 (SCHCO_01122301): uncharacterized protein [K02365; EC 3.4.22.49]
  SCHCODRAFT_02494378 (SCHCO_02494378): protein phosphatase 2A regulatory subunit PR55 [K04354]
  SCHCODRAFT_02543025 (SCHCO_02543025): protein phosphatase 2A [K04382; EC 3.1.3.16]
  SCHCODRAFT_02611649 (SCHCO_02611649): ARM repeat-containing protein [K03456]
  SCHCODRAFT_02631792 (SCHCO_02631792): TBC-domain-containing protein [K02179]
  SCHCODRAFT_02618309 (SCHCO_02618309): uncharacterized protein [K06682]
  SCHCODRAFT_02487914 (SCHCO_02487914): kinase-like protein [K06684; EC 2.7.11.-]
  SCHCODRAFT_02615870 (SCHCO_02615870): uncharacterized protein [K06685]
  SCHCODRAFT_02615879 (SCHCO_02615879): uncharacterized protein [K06685]
  SCHCODRAFT_02622919 (SCHCO_02622919): Mob1/phocein [K06685]
  SCHCODRAFT_02645887 (SCHCO_02645887): WD40 repeat-like protein [K03364]
  SCHCODRAFT_02513192 (SCHCO_02513192): A/B/D/E cyclin [K23469]
  SCHCODRAFT_02701503 (SCHCO_02701503): A/B/D/E cyclin [K23469]
  SCHCODRAFT_01168422 (SCHCO_01168422): Rhodanese-like protein [K02555; EC 3.1.3.48]
  SCHCODRAFT_02483606 (SCHCO_02483606): CKS-domain-containing protein [K02219]
  SCHCODRAFT_02601543 (SCHCO_02601543): uncharacterized protein [K03114; EC 2.7.11.1]
  SCHCODRAFT_02483559 (SCHCO_02483559): WD40 repeat-like protein [K10259]
  SCHCODRAFT_02606891 (SCHCO_02606891): kinase-like protein [K18669; EC 2.7.12.1]
  SCHCODRAFT_01094928 (SCHCO_01094928): PRMT5-domain-containing protein [K02516; EC 2.1.1.320]
  SCHCODRAFT_02053755 (SCHCO_02053755): Rad1-domain-containing protein [K02830; EC 3.1.11.2]
  SCHCODRAFT_02681319 (SCHCO_02681319): Rad17-domain-containing protein [K06662]
  SCHCODRAFT_02511765 (SCHCO_02511765): kinase-like protein [K02831; EC 2.7.11.-]
  SCHCODRAFT_02249533 (SCHCO_02249533): uncharacterized protein [K09173]
  SCHCODRAFT_02513283 (SCHCO_02513283): WD40 repeat-like protein [K06666]
  SCHCODRAFT_02633881 (SCHCO_02633881): RecF/RecN/SMC protein [K06636]
  SCHCODRAFT_02568673 (SCHCO_02568673): RecF/RecN/SMC protein [K06669]
  SCHCODRAFT_02584029 (SCHCO_02584029): uncharacterized protein [K06670]
  SCHCODRAFT_02629009 (SCHCO_02629009): uncharacterized protein [K06671]
  SCHCODRAFT_01170471 (SCHCO_01170471): uncharacterized protein [K06672]
  SCHCODRAFT_083108 (SCHCO_083108): RecF/RecN/SMC protein [K06674]
  SCHCODRAFT_02535434 (SCHCO_02535434): barren [K06676]
  SCHCODRAFT_02640406 (SCHCO_02640406): ARM repeat-containing protein [K06677]
  SCHCODRAFT_02487723 (SCHCO_02487723): uncharacterized protein [K06678]
  SCHCODRAFT_060997 (SCHCO_060997): uncharacterized protein [K06678]
